A KEGG organism pathway
Organism: Coprococcus sp. ART55/1 (Prokaryotes > Bacteria > Clostridia > Coprococcus)
Projected from a reference pathway through KEGG orthologs, so not all of it need apply to this organism.

Reactions
2-Phosphoglycolate => Glycolate. 2-Phosphoglycolate + H2O <=> Glycolate + Orthophosphate (R01334, EC 3.1.3.18). Catalysed by phosphoglycolate phosphatase: CCU_05090, CCU_20520.
Glycine => L-Serine. 5,10-Methylenetetrahydrofolate + Glycine + H2O <=> Tetrahydrofolate + L-Serine (R00945, EC 2.1.2.1). Catalysed by glycine hydroxymethyltransferase: CCU_12840.
Hydroxypyruvate => D-Glycerate. D-Glycerate + NAD+ <=> Hydroxypyruvate + NADH + H+ (R01388, EC 1.1.1.29). Catalysed by glycerate dehydrogenase: CCU_20770.
Acetyl-CoA + Oxaloacetate <=> Citrate. Citrate + CoA <=> Acetyl-CoA + H2O + Oxaloacetate (R00351, EC 2.3.3.1, 2.3.3.5). Catalysed by citrate synthase: CCU_10150, CCU_20660, CCU_08620.
Glycolate <=> Glyoxylate. Glycolate + NAD+ <=> Glyoxylate + NADH + H+ (R00717, EC 1.1.1.29). Catalysed by glycerate dehydrogenase: CCU_20770.
L-Glutamate => L-Glutamine. ATP + L-Glutamate + Ammonia <=> ADP + Orthophosphate + L-Glutamine (R00253, EC 6.3.1.2). Catalysed by glutamine synthetase: CCU_03190, CCU_29210.
Acetate => Acetyl-CoA. ATP + Acetate + CoA <=> AMP + Diphosphate + Acetyl-CoA (R00235, EC 6.2.1.1). Catalysed by acetyl-CoA synthetase: CCU_21250.
Ethylene glycol <=> Glycolaldehyde. Ethylene glycol + NAD+ <=> Glycolaldehyde + NADH + H+ (R01781, EC 1.1.1.77). Catalysed by lactaldehyde reductase: CCU_18150.

The pathway described above: Glyoxylate and dicarboxylate metabolism - Coprococcus sp. ART55/1
KEGG pathway coo00630
Class: Metabolism > Carbohydrate metabolism
